L-serine biosynthesis in Colletotrichum tofieldiae

Class: Amino-acid biosynthesis. Proteins placed by automatic annotation (unreviewed entries).

Sub-pathway: L-serine from 3-phospho-D-glycerate
Step 1 of 3: phosphoglycerate dehydrogenase (EC 1.1.1.95). Genes: CT0861_11183 (A0A166X7E8)
  (2R)-3-phosphoglycerate + NAD(+) = 3-phosphooxypyruvate + NADH + H(+) [RHEA:12641]
Step 1 of 3: phosphoglycerate dehydrogenase (EC 1.1.1.95); 2-oxoglutarate reductase (EC 1.1.1.399). Genes: CT0861_03953 (A0A166NWI3)
  (2R)-3-phosphoglycerate + NAD(+) = 3-phosphooxypyruvate + NADH + H(+) [RHEA:12641]
  (R)-2-hydroxyglutarate + NAD(+) = 2-oxoglutarate + NADH + H(+) [RHEA:49612]
Step 2 of 3: phosphoserine transaminase (EC 2.6.1.52). Genes: CT0861_08337 (A0A166RK73)
  O-phospho-L-serine + 2-oxoglutarate = 3-phosphooxypyruvate + L-glutamate [RHEA:14329]
  4-(phosphooxy)-L-threonine + 2-oxoglutarate = (R)-3-hydroxy-2-oxo-4-phosphooxybutanoate + L-glutamate [RHEA:16573]
